# Ether lipid metabolism - Sorangium sp. So ce836
KEGG pathway sorg00565
Organism: Sorangium sp. So ce836 (Prokaryotes > Bacteria > Myxococcota > Sorangium)
The steps and any description are KEGG's general ones. This genome's genes are matched to them by orthology.
Only part of this genome's gene assignments is listed here.
Class: Metabolism > Lipid metabolism

Reactions
Acylglycerone phosphate => O-Alkylglycerone phosphate. Acylglycerone phosphate + Long-chain alcohol <=> O-Alkylglycerone phosphate + Long-chain acid anion (R04311, EC 2.5.1.26). Catalysed by alkyldihydroxyacetonephosphate synthase: NQZ70_10418.
